Gluconeogenesis in Sphingobium scionense

Class: Carbohydrate biosynthesis. Proteins placed by automatic annotation (unreviewed entries).

Member: glucose-6-phosphate isomerase (EC 5.3.1.9). Genes: pgi (GGQ90_001226, A0A7W6LN80)
  alpha-D-glucose 6-phosphate = beta-D-fructose 6-phosphate [RHEA:11816]
Member: triose-phosphate isomerase (EC 5.3.1.1). Genes: tpiA (GGQ90_001960, A0A7W6LRT9)
  D-glyceraldehyde 3-phosphate = dihydroxyacetone phosphate [RHEA:18585]
Member: phosphoenolpyruvate carboxykinase (ATP) (EC 4.1.1.49). Genes: pckA (GGQ90_002616, A0A7W6LRH4)
  oxaloacetate + ATP = phosphoenolpyruvate + ADP + CO2 [RHEA:18617]
